One subsystem of EMBL GEMs Prevotella marshii DSM 16973 JCM 13450, a genome-scale metabolic model of Prevotella marshii DSM 16973 JCM 13450: 41 reactions and 11 genes.
The model file names no subsystems; reactions are grouped by the subsystem or pathway that their identifiers have in BiGG, VMH, KEGG or MetaCyc, so a group may be only a fragment of its pathway.

1. Acetaldehyde reversible transport
   Acetaldehyde [extracellular space] <-> Acetaldehyde [cytosol]
   Genes: none (spontaneous)

2. Adenine transport in via proton symport
   Adenine [extracellular space] + H+ [extracellular space] -> Adenine [cytosol] + H+ [cytosol]
   Genes: WP_006949889.1

3. L alanine reversible transport via proton symport
   L-Alanine [extracellular space] + H+ [extracellular space] <-> L-Alanine [cytosol] + H+ [cytosol]
   Genes: WP_006950160.1

4. D arabinose reversible transport
   D Arabinose [extracellular space] <-> D Arabinose [cytosol]

5. ARGtiDF
   L-Arginine [extracellular space] <-> L-Arginine [cytosol]

6. L-asparate transport via proton symport (3 H)
   L-Aspartate [extracellular space] + 3 H+ [extracellular space] -> L-Aspartate [cytosol] + 3 H+ [cytosol]
   Genes: WP_006947914.1

7. Butyrate transport via proton symport, reversible
   Butyrate (n-C4:0) [extracellular space] + H+ [extracellular space] <-> Butyrate (n-C4:0) [cytosol] + H+ [cytosol]

8. CO2 transporter via diffusion
   CO2 [extracellular space] <-> CO2 [cytosol]
   Genes: none (spontaneous)

9. Deoxyadenosine transport in via proton symport
   Deoxyadenosine [extracellular space] + H+ [extracellular space] -> Deoxyadenosine [cytosol] + H+ [cytosol]
   Genes: WP_024991063.1

10. M-diaminopimelic acid ABC transport
   ATP [cytosol] + H2O [cytosol] + Meso-2,6-Diaminoheptanedioate [extracellular space] -> Meso-2,6-Diaminoheptanedioate [cytosol] + ADP [cytosol] + H+ [cytosol] + Phosphate [cytosol]

11. Deoxycytidine transport in via proton symport
   Deoxycytidine [extracellular space] + H+ [extracellular space] -> Deoxycytidine [cytosol] + H+ [cytosol]
   Genes: WP_024991063.1

12. Deoxyguanosine transport in via proton symport
   Deoxyguanosine [extracellular space] + H+ [extracellular space] -> Deoxyguanosine [cytosol] + H+ [cytosol]
   Genes: WP_024991063.1

13. Deoxyinosine transport in via proton symport
   Deoxyinosine [extracellular space] + H+ [extracellular space] -> Deoxyinosine [cytosol] + H+ [cytosol]
   Genes: WP_024991063.1

14. D lactate transport via proton symport
   H+ [extracellular space] + D-Lactate [extracellular space] <-> H+ [cytosol] + D-Lactate [cytosol]
   Genes: WP_006949073.1

15. Deoxyuridine transport in via proton symport
   Deoxyuridine [extracellular space] + H+ [extracellular space] -> Deoxyuridine [cytosol] + H+ [cytosol]
   Genes: WP_024991063.1

16. Ethanolamine transport via diffusion  extracellular
   Ethanolamine [extracellular space] <-> Ethanolamine [cytosol]

17. Ethanol reversible transport
   Ethanol [extracellular space] <-> Ethanol [cytosol]

18. Fumarate transport via proton symport (3 H)
   Fumarate [extracellular space] + 3 H+ [extracellular space] -> Fumarate [cytosol] + 3 H+ [cytosol]
   Genes: WP_006947914.1

19. D-glucose transport in via proton symport
   D-Glucose [extracellular space] + H+ [extracellular space] -> D-Glucose [cytosol] + H+ [cytosol]
   Genes: WP_024990925.1

20. Glycolate transport via proton symport, reversible
   Glycolate [extracellular space] + H+ [extracellular space] <-> Glycolate [cytosol] + H+ [cytosol]

21. Glycerol transport via channel
   Glycerol [cytosol] <-> Glycerol [extracellular space]

22. Guanosine transport in via proton symport
   Guanosine [extracellular space] + H+ [extracellular space] -> Guanosine [cytosol] + H+ [cytosol]
   Genes: WP_024991063.1

23. Guanine reversible transport via proton symport
   Guanine [extracellular space] + H+ [extracellular space] -> Guanine [cytosol] + H+ [cytosol]
   Genes: WP_006949889.1

24. H2O transport via diffusion
   H2O [extracellular space] <-> H2O [cytosol]
   Genes: none (spontaneous)

25. H2St
   Hydrogen sulfide [extracellular space] <-> Hydrogen sulfide [cytosol]
   Genes: none (spontaneous)

26. Potassium reversible transport  via proton symport
   H+ [extracellular space] + Potassium [extracellular space] -> H+ [cytosol] + Potassium [cytosol]
   Genes: WP_006949482.1 or WP_024991144.1

27. Malate transport via proton symport (3 H)
   3 H+ [extracellular space] + L-Malate [extracellular space] -> 3 H+ [cytosol] + L-Malate [cytosol]
   Genes: WP_006947914.1

28. Maltotetraose transport via ABC system, EC 3.6.3
   ATP [cytosol] + H2O [cytosol] + Maltotetraose [extracellular space] -> ADP [cytosol] + H+ [cytosol] + Maltotetraose [cytosol] + Phosphate [cytosol]

29. Methanol diffusion
   Methanol [extracellular space] <-> Methanol [cytosol]

30. L methionine reversible transport via proton symport
   H+ [extracellular space] + L-Methionine [extracellular space] <-> H+ [cytosol] + L-Methionine [cytosol]

31. Sodium proton antiporter  HNA is 11
   Sodium [cytosol] + H+ [extracellular space] -> H+ [cytosol] + Sodium [extracellular space]
   Genes: WP_024990896.1 or WP_024991144.1

32. Ammonia reversible transport
   Ammonium [extracellular space] <-> Ammonium [cytosol]
   Genes: none (spontaneous)

33. NMN permease
   NMN [extracellular space] -> NMN [cytosol]
   Genes: WP_006948073.1

34. O2 transport  diffusion
   O2 [extracellular space] <-> O2 [cytosol]
   Genes: none (spontaneous)

35. Spermidine transport out via proton antiport
   Spermidine [cytosol] + H+ [extracellular space] -> H+ [cytosol] + Spermidine [extracellular space]

36. L sorbose reversible transport
   L Sorbose [extracellular space] <-> L Sorbose [cytosol]

37. Succintate transport via proton symport (3 H)
   3 H+ [extracellular space] + Succinate [extracellular space] -> 3 H+ [cytosol] + Succinate [cytosol]
   Genes: WP_006947914.1

38. Thiamine transport in via proton symport
   H+ [extracellular space] + Thiamin [extracellular space] -> H+ [cytosol] + Thiamin [cytosol]

39. Uracil transport via facilated diffusion
   Uracil [extracellular space] <-> Uracil [cytosol]
   Genes: WP_006949071.1

40. Uridine transport in via proton symport
   H+ [extracellular space] + Uridine [extracellular space] -> H+ [cytosol] + Uridine [cytosol]
   Genes: WP_024991063.1

41. Xanthosine transport in via proton symport
   H+ [extracellular space] + Xanthosine [extracellular space] <-> H+ [cytosol] + Xanthosine [cytosol]
   Genes: WP_024991063.1

Genes: WP_006949889.1, WP_006950160.1, WP_006947914.1, WP_024991063.1, WP_006949073.1, WP_024990925.1, WP_006949482.1, WP_024991144.1, WP_024990896.1, WP_006948073.1, WP_006949071.1

Subsystem: Transport, extracellular